# Cell cycle organisation > mitosis and meiosis > meiotic recombination > meiotic double strand break initiation > accessory protein (PRD3/PAIR1)

Organism: Solanum tuberosum
Source: MapMan bin assignment (PLAZA 5.0)

Genes assigned to this bin (1):
- PGSC0003DMG400000173

Identifier: 13.3.5.2.4
Parent bin: Cell cycle organisation > mitosis and meiosis > meiotic recombination > meiotic double strand break initiation
